DNA replication in Nesterenkonia natronophila

Class: Genetic information processing. Proteins placed by automatic annotation (unreviewed entries).

Member: ribonucleoside-diphosphate reductase (EC 1.17.4.1). Genes: nrdF (D3250_10010, A0A3A4F0F9), nrdE (D3250_10005, A0A3A4F3X3)
  a 2'-deoxyribonucleoside 5'-diphosphate + [thioredoxin]-disulfide + H2O = a ribonucleoside 5'-diphosphate + [thioredoxin]-dithiol [RHEA:23252]
